Terpenoid biosynthesis in Rasamsonia emersonii CBS 393.64

Class: Secondary metabolite biosynthesis. Proteins placed by automatic annotation (unreviewed entries).

Member: 4-hydroxybenzoate polyprenyltransferase (EC 2.5.1.39). Genes: T310_6013 (A0A0F4YP08)
  an all-trans-polyprenyl diphosphate + 4-hydroxybenzoate = a 4-hydroxy-3-(all-trans-polyprenyl)benzoate + diphosphate [RHEA:44504]
Other members. Genes: T310_6746 (A0A0F4YM31)
